Organism: Empedobacter falsenii 1681-1, genome GCF_013488205.1 (Bacteroidota); 1 of 1 orthologous groups of one pathway present.

- Eda, 2-keto-3-deoxy-6-phosphogluconate aldolase (COG0800; EC 4.1.2.14): FH779_RS07810 (WP_180906633.1, 224 aa)

Pathway or system: Entner-Doudoroff pathway.
